Lipoprotein biosynthesis (signal peptide cleavage) in Phytoactinopolyspora halophila

Class: Protein modification. Proteins placed by automatic annotation (unreviewed entries).

Other members. Genes: lspA (DPM12_06865, A0A329QW57)
